Pantothenate and CoA biosynthesis in Neurospora crassa (strain ATCC 24698 / 74-OR23-1A / CBS 708.71 / DSM 1257 / FGSC 987)
Subsystem of Path2Models BMID000000140971, a genome-scale metabolic model of Neurospora crassa (strain ATCC 24698 / 74-OR23-1A / CBS 708.71 / DSM 1257 / FGSC 987). It holds 17 reactions and 19 genes.
The model assigns no subsystems; reactions are grouped by the KEGG pathway of their KEGG reaction, so a group may be only a fragment of its pathway. Arrows are two-way because the pipeline did not curate directions.

1. pyruvate:pyruvate acetaldehydetransferase (decarboxylating), EC 2.2.1.6, 4.1.3.18
   H(+) + 2 pyruvate <-> CO(2) + 2-acetyllactate  (intracellular)
   Genes: ilv-4 [NCU01666] or NCU07982

2. 2,3-Dihydroxy-3-methylbutanoate:NADP+ oxidoreductase (isomerizing), EC 1.1.1.86
   H(+) + 2-acetyllactate + NADPH <-> NADP(+) + 2,3-dihydroxy-3-methylbutanoate  (intracellular)
   Genes: ilv-2 [NCU03608]

3. 2,3-Dihydroxy-3-methylbutanoate hydro-lyase, EC 4.2.1.9
   2,3-dihydroxy-3-methylbutanoate <-> H2O + 3-methyl-2-oxobutanoate  (intracellular)
   Genes: NCU04579 or NCU05683

4. L-Valine:2-oxoglutarate aminotransferase, EC 2.6.1.42, 2.6.1.6
   3-methyl-2-oxobutanoate + L-glutamate <-> L-valine zwitterion + 2-oxoglutarate  (intracellular)
   Genes: NCU00792 or ilv-6 [NCU04754]

5. 5,10-Methylenetetrahydrofolate:3-methyl-2-oxobutanoate hydroxymethyltransferase, EC 2.1.2.11
   (6R)-5,10-methylenetetrahydrofolate + H2O + 3-methyl-2-oxobutanoate <-> (6S)-5,6,7,8-tetrahydrofolate + 2-dehydropantoate  (intracellular)
   Genes: pan-2 [NCU10048]

6. (R)-Pantoate:NADP+ 2-oxidoreductase, EC 1.1.1.169
   H(+) + NADPH + 2-dehydropantoate <-> NADP(+) + (R)-pantoate  (intracellular)
   Genes: NCU02155 or pan-3 [NCU07836]

7. (R)-Pantoate:beta-alanine ligase (AMP-forming), EC 6.3.2.1
   H(+) + diphosphate(3-) + AMP + (R)-pantothenate <-> beta-alanine zwitterion + ATP + (R)-pantoate  (intracellular)
   Genes: pan-4 [NCU08661]

8. L-aspartate 1-carboxy-lyase (beta-alanine-forming), EC 4.1.1.11, 4.1.1.15
   H(+) + L-aspartate(1-) <-> CO(2) + beta-alanine zwitterion  (intracellular)
   Genes: NCU06112 or NCU06803 or NCU00678 [NCU11190]

9. Pantothenate amidohydrolase, EC 3.5.1.22
   H2O + (R)-pantothenate <-> beta-alanine zwitterion + (R)-pantoate  (intracellular)
   Genes: pan-4 [NCU08661]

10. N-[(R)-4'-Phosphopantothenoyl]-L-cysteine carboxy-lyase, EC 4.1.1.36
   H(+) + N-[(R)-4-phosphonatopantothenoyl]-L-cysteinate <-> CO(2) + D-pantetheine 4'-phosphate  (intracellular)
   Genes: NCU04237

11. ATP:pantothenate 4'-phosphotransferase, EC 2.7.1.33, 2.7.1.34
   H(+) + D-pantetheine 4'-phosphate + ADP <-> pantetheine + ATP  (intracellular)
   Genes: NCU03154

12. ATP:dephospho-CoA 3'-phosphotransferase, EC 2.7.1.24
   H(+) + CoA + ADP <-> ATP + 3'-dephospho-CoA(2-)  (intracellular)
   Genes: NCU00369

13. CoA:apo-[acyl-carrier-protein] pantetheinephosphotransferase, EC 2.7.8.-, 2.7.8.7
   CoA + apo-[acyl-carrier protein] <-> adenosine 3',5'-bisphosphate + holo-[acyl-carrier protein]  (intracellular)
   Genes: NCU00581

14. ATP:pantothenate 4'-phosphotransferase, EC 2.7.1.33
   H(+) + N-[(R)-4-phosphonatopantothenoyl]-L-cysteinate + ADP <-> ATP + N-[(R)-pantothenoyl]-L-cysteinate  (intracellular)
   Genes: NCU03154

15. (R)-4'-Phosphopantothenate:L-cysteine ligase, EC 6.3.2.5
   H(+) + diphosphate(3-) + AMP + N-[(R)-4-phosphonatopantothenoyl]-L-cysteinate <-> ATP + (R)-4'-phosphopantothenate + L-cysteine zwitterion  (intracellular)
   Genes: NCU09090

16. (R)-4'-Phosphopantothenate:L-cysteine ligase, EC 6.3.2.5
   (R)-4'-phosphopantothenate + L-cysteine zwitterion + CTP(3-) <-> H(+) + diphosphate(3-) + CMP + N-[(R)-4-phosphonatopantothenoyl]-L-cysteinate  (intracellular)
   Genes: NCU09090

17. ATP:pantothenate 4'-phosphotransferase, EC 2.7.1.33
   H(+) + (R)-4'-phosphopantothenate + ADP <-> ATP + (R)-pantothenate  (intracellular)
   Genes: NCU03154